MapMan bin: Redox homeostasis > glutathione-based redox regulation > glutathione degradation > gamma-glutamyl cyclotransferase
Species: Digitaria exilis
Database: MapMan bin assignment (PLAZA 5.0)
Identifier: 10.3.2.1
Parent bin: Redox homeostasis > glutathione-based redox regulation > glutathione degradation

Genes assigned to this bin (5):
Dexi7B01G0008850, Dexi1B01G0012950, Dexi1B01G0012940, Dexi7A01G0007970, Dexi1A01G0013770
